Organism: Spirodela polyrhiza
Source: MapMan bin assignment (PLAZA 5.0)

Porphobilinogen synthase (1):
Spipo12G0014300

Porphobilinogen deaminase (1):
Spipo5G0040400

Synthase (1):
Spipo2G0046300

MapMan bin: Coenzyme metabolism > tetrapyrrol biosynthesis > uroporphyrinogen III formation
Identifier: 7.12.2
Parent bin: Coenzyme metabolism > tetrapyrrol biosynthesis
Child terms with annotated genes: Coenzyme metabolism > tetrapyrrol biosynthesis > uroporphyrinogen III formation > porphobilinogen synthase (1); Coenzyme metabolism > tetrapyrrol biosynthesis > uroporphyrinogen III formation > porphobilinogen deaminase (1); Coenzyme metabolism > tetrapyrrol biosynthesis > uroporphyrinogen III formation > uroporphyrinogen III synthase (1)
